Monobactam biosynthesis - Nitrosococcus halophilus
KEGG pathway nhl00261
Organism: Nitrosococcus halophilus (Prokaryotes > Bacteria > other Gammaproteobacteria > Nitrosococcus)
Derived from the reference map by orthology, which does not show that the pathway is active here.
Class: Metabolism > Biosynthesis of other secondary metabolites

Monobactams are beta-lactam antibiotics containing a monocyclic beta-lactam nucleus, which is structurally different from penicillin and cephalosporin core structures with another fused ring. This diagram shows biosynthesis of nocardicin A, a naturally occurring monobactam, via the pentapeptide formed by condensation of L-4-hydroxyphenylglycine (L-pHPG), L-arginine and L-serine. Other naturally occurring monobactams are also shown but the biosynthetic pathway is not yet fully characterized. Sulfazecin and other 3-aminomonobactamic acid derivatives are derived from serine or threonine, and tabtoxinine-beta-lactam is a phytotoxin. Aztreonam, a synthetic monobactam originally isolated as SQ 26,180 from Chromobacterium violaceum, is the first clinically used monobactam.

Reactions:
  L-4-Hydroxyphenylglycine + L-Arginine + L-Serine => Nocardicin G. 5 ATP + 3 L-4-Hydroxyphenylglycine + L-Arginine + L-Serine + H2O <=> 5 AMP + 5 Diphosphate + Nocardicin G + L-4-Hydroxyphenylglycyl-L-arginine (R10880). Catalysed by MbtH protein: Nhal_1838, Nhal_1785, Nhal_1857.
  L-Aspartate => 4-Phospho-L-aspartate. ATP + L-Aspartate <=> ADP + 4-Phospho-L-aspartate (R00480, EC 2.7.2.4). Catalysed by aspartate kinase: Nhal_1976, Nhal_1121.
  Sulfate => Adenylyl sulfate. ATP + Sulfate <=> Diphosphate + Adenylyl sulfate (R00529, EC 2.7.7.4). Catalysed by sulfate adenylyltransferase subunit 1: Nhal_2421; sulfate adenylyltransferase subunit 2: Nhal_2420.
  Pyruvate + L-Aspartate 4-semialdehyde => (2S,4S)-4-Hydroxy-2,3,4,5-tetrahydrodipicolinate. L-Aspartate 4-semialdehyde + Pyruvate <=> (2S,4S)-4-Hydroxy-2,3,4,5-tetrahydrodipicolinate + H2O (R10147, EC 4.3.3.7). Catalysed by 4-hydroxy-tetrahydrodipicolinate synthase: Nhal_0651.
  (2S,4S)-4-Hydroxy-2,3,4,5-tetrahydrodipicolinate => 2,3,4,5-Tetrahydrodipicolinate. 2,3,4,5-Tetrahydrodipicolinate + NAD+ + H2O <=> (2S,4S)-4-Hydroxy-2,3,4,5-tetrahydrodipicolinate + NADH + H+ (R04198, EC 1.17.1.8). Catalysed by 4-hydroxy-tetrahydrodipicolinate reductase: Nhal_3451.
  (2S,4S)-4-Hydroxy-2,3,4,5-tetrahydrodipicolinate => 2,3,4,5-Tetrahydrodipicolinate. 2,3,4,5-Tetrahydrodipicolinate + NADP+ + H2O <=> (2S,4S)-4-Hydroxy-2,3,4,5-tetrahydrodipicolinate + NADPH + H+ (R04199, EC 1.17.1.8). Catalysed by 4-hydroxy-tetrahydrodipicolinate reductase: Nhal_3451.

Other genes on the map:
  Nhal_1963: aspartate-semialdehyde dehydrogenase [K00133; EC 1.2.1.11]
